A KEGG organism pathway
Organism: Salinicola sp. JS01 (Prokaryotes > Bacteria > other Gammaproteobacteria > Salinicola)
The steps and any description are KEGG's general ones. This genome's genes are matched to them by orthology.

Reaction sequence 1 (genes listed for only part of it)
Step 1: GTP => Formamidopyrimidine nucleoside triphosphate. GTP + H2O <=> Formamidopyrimidine nucleoside triphosphate (R00428, EC 3.5.4.16). Catalysed by GTP cyclohydrolase IA: folE (QO259_05765); GTP cyclohydrolase IB: folE2 (QO259_16310).
Step 2: Formamidopyrimidine nucleoside triphosphate => 2,5-Diaminopyrimidine nucleoside triphosphate. Formamidopyrimidine nucleoside triphosphate + H2O <=> 2,5-Diaminopyrimidine nucleoside triphosphate + Formate (R05046, EC 3.5.4.16). Catalysed by GTP cyclohydrolase IA: folE; GTP cyclohydrolase IB: folE2.
Step 3: 2,5-Diaminopyrimidine nucleoside triphosphate <=> 2,5-Diamino-6-(5'-triphosphoryl-3',4'-trihydroxy-2'-oxopentyl)-amino-4-oxopyrimidine (R05048, EC 3.5.4.16). Catalysed by GTP cyclohydrolase IA: folE; GTP cyclohydrolase IB: folE2.
Step 4: 2,5-Diamino-6-(5'-triphosphoryl-3',4'-trihydroxy-2'-oxopentyl)-amino-4-oxopyrimidine => 7,8-Dihydroneopterin 3'-triphosphate. 7,8-Dihydroneopterin 3'-triphosphate + H2O <=> 2,5-Diamino-6-(5'-triphosphoryl-3',4'-trihydroxy-2'-oxopentyl)-amino-4-oxopyrimidine (R04639, EC 3.5.4.16). Catalysed by GTP cyclohydrolase IA: folE; GTP cyclohydrolase IB: folE2.
Step 5: 7,8-Dihydroneopterin 3'-triphosphate => Dihydroneopterin phosphate. Reaction R04638. No gene is listed for this step.
Step 6: Dihydroneopterin phosphate => 7,8-Dihydroneopterin. Reaction R04621. No gene is listed for this step.
  Alternative to steps 5-6: 7,8-Dihydroneopterin 3'-triphosphate => 7,8-Dihydroneopterin. 7,8-Dihydroneopterin 3'-triphosphate + 3 H2O <=> 7,8-Dihydroneopterin + 3 Orthophosphate (R04620, EC 3.1.3.1). Catalysed by alkaline phosphatase D: QO259_16800.
Step 7: 7,8-Dihydroneopterin => 6-(Hydroxymethyl)-7,8-dihydropterin. 7,8-Dihydroneopterin <=> Glycolaldehyde + 6-(Hydroxymethyl)-7,8-dihydropterin (R03504, EC 4.1.2.25). Catalysed by 7,8-dihydroneopterin aldolase/epimerase/oxygenase: folB (QO259_14895).
Step 8: 6-(Hydroxymethyl)-7,8-dihydropterin => 6-Hydroxymethyl-7,8-dihydropterin diphosphate. ATP + 6-(Hydroxymethyl)-7,8-dihydropterin <=> AMP + 6-Hydroxymethyl-7,8-dihydropterin diphosphate (R03503, EC 2.7.6.3). Catalysed by 2-amino-4-hydroxy-6-hydroxymethyldihydropteridine diphosphokinase: folK (QO259_14900), folK (QO259_20160).
Step 9: From the product of step 7: 6-(Hydroxymethyl)-7,8-dihydropterin => Dihydropteroate. 6-(Hydroxymethyl)-7,8-dihydropterin + 4-Aminobenzoate <=> Dihydropteroate + H2O (R03066, EC 2.5.1.15). Catalysed by dihydropteroate synthase: folP (QO259_20070).
Step 10: From the product of step 8: 6-Hydroxymethyl-7,8-dihydropterin diphosphate => Dihydropteroate. 6-Hydroxymethyl-7,8-dihydropterin diphosphate + 4-Aminobenzoate <=> Diphosphate + Dihydropteroate (R03067, EC 2.5.1.15). Catalysed by dihydropteroate synthase: folP.
Step 11: Dihydropteroate => Dihydrofolate. ATP + Dihydropteroate + L-Glutamate <=> ADP + Orthophosphate + Dihydrofolate (R02237, EC 6.3.2.12, 6.3.2.17). Catalysed by dihydrofolate synthase / folylpolyglutamate synthase: QO259_10765.
Step 12: Dihydrofolate <=> Tetrahydrofolate. Tetrahydrofolate + NAD+ <=> Dihydrofolate + NADH + H+ (R00936, EC 1.5.1.3). Catalysed by dihydrofolate reductase: QO259_04100; dihydromonapterin reductase / dihydrofolate reductase: folM (QO259_14370). Alternatively: Tetrahydrofolate + NADP+ <=> Dihydrofolate + NADPH + H+ (R00939, EC 1.5.1.3). Catalysed by dihydrofolate reductase: QO259_04100; dihydromonapterin reductase / dihydrofolate reductase: folM.

Reaction sequence 2
Step 1: GTP => (8S)-3',8-Cyclo-7,8-dihydroguanosine 5'-triphosphate. GTP + S-Adenosyl-L-methionine + Reduced acceptor <=> (8S)-3',8-Cyclo-7,8-dihydroguanosine 5'-triphosphate + 5'-Deoxyadenosine + L-Methionine + Acceptor (R09394, EC 4.1.99.22). Catalysed by GTP 3',8-cyclase: moaA (QO259_09415).
Step 2: (8S)-3',8-Cyclo-7,8-dihydroguanosine 5'-triphosphate => Precursor Z. (8S)-3',8-Cyclo-7,8-dihydroguanosine 5'-triphosphate + H2O <=> Precursor Z + Diphosphate (R11372, EC 4.6.1.17). Catalysed by cyclic pyranopterin monophosphate synthase: moaC (QO259_09425).
Step 3: Precursor Z => Molybdopterin. Precursor Z + 2 Thiocarboxy-[sulfur-carrier protein] <=> Molybdopterin + 2 Sulfur-carrier protein (R09395, EC 2.8.1.12). Catalysed by molybdopterin synthase catalytic subunit: moaE (QO259_09420).
Step 4: Molybdopterin => Adenylated molybdopterin. ATP + Molybdopterin <=> Diphosphate + Adenylated molybdopterin (R09726, EC 2.7.7.75). Catalysed by molybdopterin adenylyltransferase: moaB (QO259_08650).
Step 5: Adenylated molybdopterin => Molybdoenzyme molybdenum cofactor. Adenylated molybdopterin + Molybdate <=> Molybdoenzyme molybdenum cofactor + AMP + H2O (R09735, EC 2.10.1.1). Catalysed by molybdopterin molybdotransferase: QO259_08655.

Reaction sequence 3 (genes listed for only part of it)
Step 1: GTP => Formamidopyrimidine nucleoside triphosphate. Reaction R00428 (folE, folE2), as in step 1 of reaction sequence 1.
Step 2: Formamidopyrimidine nucleoside triphosphate => 2,5-Diaminopyrimidine nucleoside triphosphate. Reaction R05046 (folE, folE2), as in step 2 of reaction sequence 1.
Step 3: 2,5-Diaminopyrimidine nucleoside triphosphate => 2,5-Diamino-6-(5'-triphosphoryl-3',4'-trihydroxy-2'-oxopentyl)-amino-4-oxopyrimidine. Reaction R05048 (folE, folE2), as in step 3 of reaction sequence 1.
Step 4: 2,5-Diamino-6-(5'-triphosphoryl-3',4'-trihydroxy-2'-oxopentyl)-amino-4-oxopyrimidine => 7,8-Dihydroneopterin 3'-triphosphate. Reaction R04639 (folE, folE2), as in step 4 of reaction sequence 1.
Step 5: 7,8-Dihydroneopterin 3'-triphosphate => 6-Carboxy-5,6,7,8-tetrahydropterin. Reaction R09959. No gene is listed for this step.
Step 6: 6-Carboxy-5,6,7,8-tetrahydropterin => 7-Carboxy-7-carbaguanine. 6-Carboxy-5,6,7,8-tetrahydropterin <=> 7-Carboxy-7-carbaguanine + Ammonia (R10002, EC 4.3.99.3). Catalysed by 7-carboxy-7-deazaguanine synthase: queE (QO259_09235).
Step 7: 7-Carboxy-7-carbaguanine => 7-Cyano-7-carbaguanine. 2 ATP + Ammonia + 7-Carboxy-7-carbaguanine <=> 2 AMP + 2 Diphosphate + 7-Cyano-7-carbaguanine (R09978, EC 6.3.4.20). Catalysed by 7-cyano-7-deazaguanine synthase: queC (QO259_09230).
Step 8: 7-Cyano-7-carbaguanine => 7-Aminomethyl-7-carbaguanine. 7-Aminomethyl-7-carbaguanine + 2 NADP+ <=> 7-Cyano-7-carbaguanine + 2 NADPH + 2 H+ (R07605, EC 1.7.1.13). Catalysed by 7-cyano-7-deazaguanine reductase: queF (QO259_11245).

Further reactions
  GTP => 2,5-Diamino-6-(5-phospho-D-ribosylamino)pyrimidin-4(3H)-one. GTP + 4 H2O <=> Formate + 2,5-Diamino-6-(5-phospho-D-ribosylamino)pyrimidin-4(3H)-one + 2 Orthophosphate (R00425, EC 3.5.4.25). Catalysed by GTP cyclohydrolase II: ribA (QO259_05195), ribA (QO259_19540); 3,4-dihydroxy 2-butanone 4-phosphate synthase / GTP cyclohydrolase II: ribBA (QO259_03960), ribB (QO259_16130).
  7,8-Dihydroneopterin => 7,8-Dihydroxanthopterin. 7,8-Dihydroneopterin + Oxygen <=> 7,8-Dihydroxanthopterin + Formate + Glycolaldehyde (R11037, EC 1.13.11.81). Catalysed by 7,8-dihydroneopterin aldolase/epimerase/oxygenase: folB.
  7,8-Dihydroneopterin <=> 7,8-Dihydromonapterin (R11073, EC 5.1.99.8). Catalysed by 7,8-dihydroneopterin aldolase/epimerase/oxygenase: folB.
  7,8-Dihydromonapterin => 5,6,7,8-Tetrahydromonapterin. 5,6,7,8-Tetrahydromonapterin + NADP+ <=> 7,8-Dihydromonapterin + NADPH + H+ (R11019, EC 1.5.1.50). Catalysed by dihydromonapterin reductase / dihydrofolate reductase: folM.
  Dihydrofolate <=> Folate. Dihydrofolate + NAD+ <=> Folate + NADH + H+ (R02235, EC 1.5.1.3). Catalysed by dihydrofolate reductase: QO259_04100.
  Folate => Tetrahydrofolate. Tetrahydrofolate + 2 NAD+ <=> Folate + 2 NADH + 2 H+ (R00937, EC 1.5.1.3). Catalysed by dihydrofolate reductase: QO259_04100.
  Tetrahydrofolate <=> THF-L-glutamate. ATP + Tetrahydrofolate + L-Glutamate <=> ADP + Orthophosphate + THF-L-glutamate (R00942, EC 6.3.2.17). Catalysed by dihydrofolate synthase / folylpolyglutamate synthase: QO259_10765.
  Folate => Tetrahydrofolate. Tetrahydrofolate + 2 NADP+ <=> Folate + 2 NADPH + 2 H+ (R00940, EC 1.5.1.3). Catalysed by dihydrofolate reductase: QO259_04100.
  Dihydrofolate <=> Folate. Dihydrofolate + NADP+ <=> Folate + NADPH + H+ (R02236, EC 1.5.1.3). Catalysed by dihydrofolate reductase: QO259_04100.
  7,8-Dihydrobiopterin => Tetrahydrobiopterin. Tetrahydrobiopterin + NADP+ <=> 7,8-Dihydrobiopterin + NADPH + H+ (R11765, EC 1.5.1.3). Catalysed by dihydrofolate reductase: QO259_04100.
  Molybdoenzyme molybdenum cofactor => Guanylyl molybdenum cofactor. Molybdoenzyme molybdenum cofactor + GTP <=> Guanylyl molybdenum cofactor + Diphosphate (R11581, EC 2.7.7.77). Catalysed by molybdenum cofactor guanylyltransferase: mobA (QO259_09435).
  Molybdoenzyme molybdenum cofactor => Cytidylyl molybdenum cofactor. Molybdoenzyme molybdenum cofactor + CTP <=> Cytidylyl molybdenum cofactor + Diphosphate (R11582, EC 2.7.7.76). Catalysed by molybdenum cofactor cytidylyltransferase: QO259_13335.
  Chorismate => 4-Amino-4-deoxychorismate. Chorismate + L-Glutamine <=> 4-Amino-4-deoxychorismate + L-Glutamate (R01716, EC 2.6.1.85). Catalysed by para-aminobenzoate synthetase component I: pabB (QO259_06670).
  4-Amino-4-deoxychorismate => 4-Aminobenzoate. 4-Amino-4-deoxychorismate <=> 4-Aminobenzoate + Pyruvate (R05553, EC 4.1.3.38). Catalysed by 4-amino-4-deoxychorismate lyase: pabC (QO259_07525).
  THF-polyglutamate <=> THF-polyglutamate. ATP + THF-polyglutamate(n) + L-Glutamate <=> ADP + Orthophosphate + THF-polyglutamate(n+1) (R04241, EC 6.3.2.17). Catalysed by dihydrofolate synthase / folylpolyglutamate synthase: QO259_10765.

Name of this pathway: Folate biosynthesis - Salinicola sp. JS01
KEGG pathway sajs00790
Class: Metabolism > Metabolism of cofactors and vitamins

Modules complete in this genome
  Tetrahydrofolate biosynthesis, GTP => THF (M00126)
  Molybdenum cofactor biosynthesis, GTP => molybdenum cofactor (M00880)
